GTF3C1: predicted functional interactions
Reactome functional interaction network. Organism: Homo sapiens.

- GTF3C1 has a predicted functional interaction (classifier score) with POLR1G (0.88), TOP1 (0.93).